Nitrate reduction (assimilation) in Pseudooceanicola algae

Class: Nitrogen metabolism. Proteins placed by automatic annotation (unreviewed entries).

Other members. Genes: nasD (PSAL_025940, A0A418SB47)
